Aromatic Compounds Degradation, B Ketoadipate pathway in Streptomyces yerevanensis NRRL B 16943
Subsystem of EMBL GEMs Streptomyces yerevanensis NRRL B 16943, a genome-scale metabolic model of Streptomyces yerevanensis NRRL B 16943. It holds 14 reactions and 21 genes.
The model file names no subsystems; reactions are grouped by the subsystem or pathway that their identifiers have in BiGG, VMH, KEGG or MetaCyc, so a group may be only a fragment of its pathway.

reaction | equation | compartment | EC | gene rule | PMID
4 hydroxybenzoate NADPHoxygen oxidoreductase  3 hydroxylating | 4-Hydroxybenzoate + H+ + NADPH + O2 → H2O + NADP+ + 3,4-Dihydroxybenzoate | cytosol | 1.14.13.33 | WP_033323173.1 | -
Protocatechuate 3 4 dioxygenase | O2 + 3,4-Dihydroxybenzoate → 2 H+ + Cis,cis-Butadiene-1,2,4-tricarboxylate | cytosol | 1.13.11.3 | WP_033326103.1 and WP_033326105.1 | -
MUCCY kt | H+ + Cis,cis-Butadiene-1,2,4-tricarboxylate → 4-Carboxymuconolactone | cytosol | 5.5.1.2 | WP_033326101.1 | -
4CMLCL kt | H+ + 4-Carboxymuconolactone → CO2 + 5-Oxo-4,5-dihydrofuran-2-acetate | cytosol | 4.1.1.44 | WP_063741952.1 | -
Mucolactone isomerase | Mucolactone ⇌ 5-Oxo-4,5-dihydrofuran-2-acetate | cytosol | 5.3.3.4 | WP_033326227.1 | -
3-oxoadipate enol-lactone hydrolase | H2O + 5-Oxo-4,5-dihydrofuran-2-acetate → H+ + 3-Oxoadipate | cytosol | 3.1.1.24 | WP_033326748.1 | -
3-oxoadipate CoA-transferase | Succinyl-CoA + 3-Oxoadipate → 3-Oxoadipyl-CoA + Succinate | cytosol | 2.8.3.6 | WP_033327573.1 and WP_033327575.1 | -
Benzoate 1,2-dioxygenase | H+ + NADH + O2 + Benzoate → NAD+ + Cis-1,2-Dihydroxycyclohexa-3,5-diene-1-carboxylate | cytosol | 1.14.12.10 | WP_051744651.1 and WP_051745046.1 and WP_078492114.1 | -
1,2-dihydrodihydroxybenzoate dehydrogenase | NAD+ + Cis-1,2-Dihydroxycyclohexa-3,5-diene-1-carboxylate → CO2 + NADH + Catechol | cytosol | 1.3.1.25 | WP_033327561.1 or WP_033329116.1 | -
Catechol 1,2-dioxygenase; | O2 + Catechol → 2 H+ + Cis,cis-Muconate | cytosol | 1.13.11.1 | WP_033318189.1 or WP_033321625.1 | -
Muconate cycloisomerase | H+ + Cis,cis-Muconate ⇌ Mucolactone | cytosol | 5.5.1.1 | WP_033320333.1 | -
Dehydroshikimate dehydratase | 3-Dehydroshikimate → H2O + 3,4-Dihydroxybenzoate | cytosol | 4.2.1.118 | WP_033326004.1 | -
VanillinNAD oxidoreductase | H2O + NAD+ + Vanillin → 2 H+ + NADH + Vanillate | cytosol | 1.2.1.67 | WP_033327584.1 | -
Vanillateoxygen oxidoreductase  demethylating | H+ + NADH + O2 + Vanillate → Formaldehyde + H2O + NAD+ + 3,4-Dihydroxybenzoate | cytosol | 1.14.13.82 | WP_033328401.1 and WP_051745424.1 | -

Genes: WP_033327573.1, WP_033327575.1, WP_063741952.1, WP_033323173.1, WP_051744651.1, WP_051745046.1, WP_078492114.1, WP_033327561.1, WP_033329116.1, WP_033318189.1, WP_033321625.1, WP_033326004.1, WP_033320333.1, WP_033326101.1, WP_033326227.1, WP_033326748.1, WP_033326103.1, WP_033326105.1, WP_033327584.1, WP_033328401.1, WP_051745424.1